Aminobenzoate degradation - Deinococcus geothermalis
KEGG pathway dge00627
Organism: Deinococcus geothermalis (Prokaryotes > Bacteria > Deinococcota > Deinococcus)
Derived from the reference map by orthology, which does not show that the pathway is active here.
Class: Metabolism > Xenobiotics biodegradation and metabolism

Reactions
Benzoyl phosphate => Benzoate. Benzoyl phosphate + H2O <=> Benzoate + Orthophosphate (R01421, EC 3.6.1.7). Catalysed by acylphosphatase: Dgeo_0509.
Phenol => 4-Hydroxybenzoate. 4-Hydroxybenzoate <=> Phenol + CO2 (R01238, EC 4.1.1.61). Catalysed by flavin prenyltransferase: Dgeo_0182.
Benzamide => Benzoate. Benzamide + H2O <=> Benzoate + Ammonia (R05590, EC 3.5.1.4). Catalysed by amidase: Dgeo_1333.
